# Two-component system - Methylosinus sporium
KEGG pathway mspr02020
Organism: Methylosinus sporium (Prokaryotes > Bacteria > Alphaproteobacteria > Methylosinus)
Derived from the reference map by orthology, which does not show that the pathway is active here.
Only part of this genome's gene assignments is listed here.
Class: Environmental Information Processing > Signal transduction

Two-component signal transduction systems enable bacteria to sense, respond, and adapt to changes in their environment or in their intracellular state. Each two-component system consists of a sensor protein-histidine kinase (HK) and a response regulator (RR). In the prototypical two-component pathway, the sensor HK phosphorylates its own conserved His residue in response to a signal(s) in the environment. Subsequently, the phosphoryl group of HK is transferred onto a specific Asp residue on the RR. The activated RR can then effect changes in cellular physiology, often by regulating gene expression. Two-component pathways thus often enable cells to sense and respond to stimuli by inducing changes in transcription.

Interactions and regulation (reference wiring, genes placed by orthology):
Orthophosphate is linked to MSP5_003033 [phoR] (relation type not given).
MSP5_003033 [phoR] activates phoB by phosphorylation.
Potassium cation activates MSP5_002329 [kdpD].
ntrC induces expression of glnA.

Genes:
ccoN (MSP5_002351): cytochrome c oxidase cbb3-type subunit I [K00404; EC 7.1.1.9]
ccoO (MSP5_002352): cytochrome c oxidase cbb3-type subunit II [K00405]
ccoP (MSP5_002354): cytochrome c oxidase cbb3-type subunit III [K00406]
petA (MSP5_001477): ubiquinol-cytochrome c reductase iron-sulfur subunit [K00411; EC 7.1.1.8]
MSP5_001476: cytochrome b/b6 [K00412]
cydX (MSP5_002878): cytochrome bd-I ubiquinol oxidase subunit X [K00424; EC 7.1.1.7]
cydB (MSP5_002879): cytochrome bd ubiquinol oxidase subunit II [K00426; EC 7.1.1.7]
MSP5_003087: protein-glutamate O-methyltransferase CheR [K00575; EC 2.1.1.80]
wecB (MSP5_002390): UDP-N-acetylglucosamine 2-epimerase (non-hydrolysing) [K01791; EC 5.1.3.14]
glnA (MSP5_002421): type I glutamate--ammonia ligase [K01915; EC 6.3.1.2]
pstS (MSP5_000116): phosphate transport system substrate-binding protein [K02040]
pstS (MSP5_000417): phosphate transport system substrate-binding protein [K02040]
pstS (MSP5_003032): phosphate transport system substrate-binding protein [K02040]
dnaA (MSP5_000001): chromosomal replication initiator protein [K02313]
MSP5_001719: flagellin [K02406]
motA (MSP5_001707): chemotaxis protein MotA [K02556]
nifA (MSP5_003382): Nif-specific regulatory protein [K02584]
MSP5_000435: Flp family type IVb pilin [K02651]
rpoN (MSP5_002788): RNA polymerase sigma-54 factor [K03092]
MSP5_001747: chemotaxis response regulator protein-glutamate methylesterase [K03412; EC 3.1.1.61, 3.5.1.44]
cybH (MSP5_003124): Ni/Fe-hydrogenase 1 B-type cytochrome subunit [K03620]
msrP (MSP5_002978): methionine sulfoxide reductase catalytic subunit [K07147; EC 1.8.-.-]
MSP5_003213: FecR family protein [K07165]
MSP5_003033: PAS domain-containing protein [K07636; EC 2.7.13.3]
MSP5_002329: sensor histidine kinase KdpD [K07646; EC 2.7.13.3]
phoB (MSP5_003027): two-component system, OmpR family, phosphate regulon response regulator PhoB [K07657]
ntrC (MSP5_000859): two-component system, NtrC family, nitrogen regulation response regulator GlnG [K07712]
MSP5_002539: sensor histidine kinase [K07716; EC 2.7.13.3]
MSP5_000902: response regulator [K13587; EC 2.7.13.3]
MSP5_000608: response regulator [K13589]
msrQ (MSP5_002977): methionine sulfoxide reductase heme-binding subunit [K17247]
